Organism: Peptoclostridium acidaminophilum DSM 3953, genome GCF_000597865.1 (Clostridia); 8 of 12 orthologous groups of one pathway present.

- RlmH, 23S rRNA pseudoU1915 N3-methylase RlmH (COG1576; EC 2.1.1.177): EAL2_RS10725 (WP_025436386.1, 159 aa)
  pseudouridine(1915) in 23S rRNA + S-adenosyl-L-methionine = N(3)-methylpseudouridine(1915) in 23S rRNA + S-adenosyl-L-homocysteine + H(+)
- RlmK, 23S rRNA G2069 N7-methylase RlmK or C1962 C5-methylase RlmI (COG1092; EC 2.1.1.264): EAL2_RS08930 (WP_025436054.1, 290 aa)
  guanosine(2069) in 23S rRNA + S-adenosyl-L-methionine = N(2)-methylguanosine(2069) in 23S rRNA + S-adenosyl-L-homocysteine + H(+)
- RlmL, 23S rRNA G2445 N2-methylase RlmL (COG0116; EC 2.1.1.173): EAL2_RS10295 (WP_025436302.1, 392 aa)
  guanosine(2445) in 23S rRNA + S-adenosyl-L-methionine = N(2)-methylguanosine(2445) in 23S rRNA + S-adenosyl-L-homocysteine + H(+)
- RlmN, 23S rRNA A2503 and tRNA A37 adenine C2-methylase RlmN (COG0820; EC 2.1.1.192): EAL2_RS07315 (WP_038601934.1, 343 aa)
  (1) adenosine(2503) in 23S rRNA + 2 reduced [2Fe-2S]-[ferredoxin] + 2 S-adenosyl-L-methionine = 2-methyladenosine(2503) in 23S rRNA + 5'-deoxyadenosine + L-methionine + 2 oxidized [2Fe-2S]-[ferredoxin] + S-adenosyl-L-homocysteine. (2) adenosine(37) in tRNA + 2 reduced [2Fe-2S]-[ferredoxin] + 2 S-adenosyl-L-methionine = 2-methyladenosine(37) in tRNA + 5'-deoxyadenosine + L-methionine + 2 oxidized [2Fe-2S]-[ferredoxin] + S-adenosyl-L-homocysteine
- RlhA, 23S rRNA C2501 and tRNA U34 5'-hydroxylation protein RlhA/YrrN/YrrO (COG0826): EAL2_RS04480 (WP_025435213.1, 815 aa), EAL2_RS06115 (WP_025435516.1, 417 aa), EAL2_RS10665 (WP_025436374.1, 747 aa)
- RluA, 23S rRNA- or tRNA-specific pseudouridine synthase RluA (COG0564; EC 5.4.99.28;EC 5.4.99.29): EAL2_RS04765 (WP_025435265.1, 303 aa), EAL2_RS07390 (WP_025435762.1, 303 aa), EAL2_RS08925 (WP_038602006.1, 240 aa)
  uridine(32) in tRNA = pseudouridine(32) in tRNA; uridine(746) in 23S rRNA = pseudouridine(746) in 23S rRNA
- MrnC, 23S rRNA maturation mini-RNase III (COG1939; EC 3.1.26.-): EAL2_RS00640 (WP_025434515.1, 137 aa)
- YhaM, 23S rRNA maturation 3'-5' exoribonuclease YhaM (COG3481): EAL2_RS07455 (WP_025435775.1, 318 aa)
Not found in this genome: RlmE (COG0293), RlmF (COG3129), RlmJ (COG2961), RlmM (COG2933)

Pathway or system: 23S rRNA modification.
